A KEGG organism pathway
Organism: Streptomyces coeruleorubidus (Prokaryotes > Bacteria > Actinomycetota > Streptomyces)
The steps and any description are KEGG's general ones. This genome's genes are matched to them by orthology.

Genes
* CP976_11860: anthranilate synthase component I [K01657; EC 4.1.3.27]
* CP976_38515: hypothetical protein [K01657; EC 4.1.3.27]
* CP976_12235: 3-deoxy-7-phosphoheptulonate synthase class II [K01626; EC 2.5.1.54]
* CP976_12245: phenazine-specific anthranilate synthase component I [K13063; EC 2.6.1.86]
* CP976_32160: response regulator [K07667]
* CP976_24285: glutamate decarboxylase [K01580; EC 4.1.1.15]
* CP976_01170: ABC transporter substrate-binding protein [K02055]
* CP976_01195: ABC transporter substrate-binding protein [K02055]
* CP976_38495: ABC transporter substrate-binding protein [K02055]
* CP976_01155: ABC transporter permease [K02053]
* CP976_38480: ABC transporter permease [K02053]
* CP976_01160: ABC transporter permease [K02054]
* CP976_38485: ABC transporter permease [K02054]
* CP976_04930: amino acid ABC transporter substrate-binding protein [K01999]
* CP976_11585: branched-chain amino acid ABC transporter substrate-binding protein [K01999]
* CP976_19545: hypothetical protein [K01999]
* CP976_04950: branched-chain amino acid ABC transporter permease [K01997]
* CP976_11590: branched-chain amino acid ABC transporter permease [K01997]
* CP976_41230: branched-chain amino acid ABC transporter permease [K01997]
* CP976_04945: branched-chain amino acid ABC transporter permease [K01998]
* CP976_11595: branched-chain amino acid ABC transporter permease [K01998]
* CP976_41235: branched-chain amino acid ABC transporter permease [K01998]
* CP976_04940: ABC transporter ATP-binding protein [K01995]
* CP976_11600: ABC transporter ATP-binding protein [K01995]
* CP976_41225: ABC transporter ATP-binding protein [K01995]
* CP976_04935: ABC transporter ATP-binding protein [K01996]
* CP976_09955: ATP-binding cassette domain-containing protein [K01996]
* CP976_11605: ABC transporter ATP-binding protein [K01996]
* CP976_05245: pectate lyase [K01728; EC 4.2.2.2]
* CP976_10700: pectate lyase [K01728; EC 4.2.2.2]
* CP976_10715: pectate lyase [K01728; EC 4.2.2.2]
* CP976_10730: pectate lyase [K01051; EC 3.1.1.11]
* CP976_10750: pectate lyase [K01728; EC 4.2.2.2]
* CP976_20600: pectate lyase [K01051; EC 3.1.1.11]
* CP976_24720: pectate lyase [K01728; EC 4.2.2.2]
* CP976_14430: M4 family peptidase [K20273]
* CP976_02650: hydrolase [K20276]
* CP976_01095: acyl-CoA synthetase [K01897; EC 6.2.1.3]
* CP976_03050: AMP-dependent synthetase [K01897; EC 6.2.1.3]
* CP976_03930: fatty-acid--CoA ligase [K01897; EC 6.2.1.3]
* CP976_09580: long-chain fatty acid--CoA ligase [K01897; EC 6.2.1.3]
* CP976_12310: long-chain fatty acid--CoA ligase [K01897; EC 6.2.1.3]
* CP976_14930: long-chain fatty acid--CoA ligase [K01897; EC 6.2.1.3]
* CP976_25150: long-chain fatty acid--CoA ligase [K01897; EC 6.2.1.3]
* CP976_36090: long-chain fatty acid--CoA ligase [K01897; EC 6.2.1.3]
* CP976_40495: long-chain fatty acid--CoA ligase [K01897; EC 6.2.1.3]
* CP976_23860: Crp/Fnr family transcriptional regulator [K10914]
* CP976_04755: beta-mannosidase [K01218; EC 3.2.1.78]
* CP976_20925: GTP cyclohydrolase II [K01497; EC 3.5.4.25]
* ribA (CP976_36400): GTP cyclohydrolase II [K01497; EC 3.5.4.25]
* CP976_28090: ABC transporter substrate-binding protein [K15580]
* CP976_28095: ABC transporter permease [K15581]
* CP976_28100: ABC transporter permease [K15582]
* CP976_28105: ABC transporter ATP-binding protein [K15583]
* CP976_28110: dipeptide ABC transporter ATP-binding protein [K10823]
* CP976_01130: ABC transporter substrate-binding protein [K02035]
* CP976_05015: ABC transporter substrate-binding protein [K02035]
* CP976_07620: peptide-binding protein [K02035]
* CP976_09355: ABC transporter substrate-binding protein [K02035]
* CP976_09360: peptide-binding protein [K02035]
* CP976_10815: hypothetical protein [K02035]
* CP976_26920: peptide-binding protein [K02035]
* CP976_28075: ABC transporter family substrate-binding protein [K02035]
* CP976_30200: ABC transporter substrate-binding protein [K02035]
* CP976_30450: ABC transporter substrate-binding protein [K02035]
* CP976_31460: ABC transporter substrate-binding protein [K02035]
* CP976_36350: ABC transporter substrate-binding protein [K02035]
* CP976_40010: peptide ABC transporter substrate-binding protein [K02035]
* CP976_01135: ABC transporter permease subunit [K02033]
* CP976_05010: ABC transporter permease [K02033]
* CP976_14695: ABC transporter permease [K02033]
* CP976_30205: ABC transporter permease [K02033]
* CP976_30445: ABC transporter permease subunit [K02033]
* CP976_31455: ABC transporter permease [K02033]
* CP976_38665: ABC transporter permease subunit [K02033]
* CP976_40005: ABC transporter permease [K02033]
* CP976_05020: ABC transporter permease [K02034]
* CP976_14700: ATP-binding cassette domain-containing protein [K02031]
* CP976_30195: ABC transporter permease [K02034]
* CP976_31450: ABC transporter permease [K02034]
* CP976_05005: ABC transporter ATP-binding protein [K02031]
* CP976_30210: ABC transporter ATP-binding protein [K02031]
* CP976_30440: ABC transporter ATP-binding protein [K02031]
* CP976_31445: ABC transporter ATP-binding protein [K02031]
* CP976_40000: ATP-binding cassette domain-containing protein [K02031]
* CP976_05000: dipeptide ABC transporter ATP-binding protein [K02032]
* CP976_14705: ABC transporter ATP-binding protein [K02032]
* CP976_30215: dipeptide ABC transporter ATP-binding protein [K02032]
* CP976_39995: ATP-binding cassette domain-containing protein [K02032]
* yidC (CP976_16610): membrane protein insertase YidC [K03217]
* yidC (CP976_22000): membrane protein insertase YidC [K03217]
* CP976_33660: protease [K14645; EC 3.4.21.-]
* secD (CP976_02130): protein translocase subunit SecD [K12257]
* secE (CP976_25900): preprotein translocase subunit SecE [K03073]
* secG (CP976_11155): preprotein translocase subunit SecG [K03075]
* secY (CP976_26130): preprotein translocase subunit SecY [K03076]
* yajC (CP976_08530): preprotein translocase subunit YajC [K03210]
* secA (CP976_17490): preprotein translocase subunit SecA [K03070; EC 7.4.2.8]
* ftsY (CP976_30865): signal recognition particle-docking protein FtsY [K03110]
* CP976_30895: signal recognition particle protein [K03106; EC 3.6.5.4]
* CP976_36735: phospholipase C, phosphocholine-specific [K01114; EC 3.1.4.3]
* CP976_26345: thiopeptide-type bacteriocin biosynthesis domain protein [K20483; EC 3.13.2.4]
* CP976_26350: lanthionine synthetase [K20484; EC 3.13.2.4]

The pathway described above: Quorum sensing - Streptomyces coeruleorubidus
KEGG pathway scoe02024
Class: Cellular Processes > Cellular community - prokaryotes
